Organism: Fusobacterium polymorphum. Proteins placed by automatic annotation (unreviewed entries).

Sub-pathway: IMP from hypoxanthine
Step 1 of 1: hypoxanthine phosphoribosyltransferase (EC 2.4.2.8). Genes: hpt (CBG50_01785, A0A1Z3CH76)
  GMP + diphosphate = guanine + 5-phospho-alpha-D-ribose 1-diphosphate [RHEA:25424]
  IMP + diphosphate = hypoxanthine + 5-phospho-alpha-D-ribose 1-diphosphate [RHEA:17973]

Pathway: IMP biosynthesis via salvage pathway (purine metabolism) in Fusobacterium polymorphum.
